Isopentenyl diphosphate biosynthesis via DXP pathway in Bifidobacterium adolescentis ATCC 15703

Class: Isoprenoid biosynthesis. Proteins placed by automatic annotation (unreviewed entries).

Sub-pathway: isopentenyl diphosphate from 1-deoxy-D-xylulose 5-phosphate
Step 1 of 6: 1-deoxy-D-xylulose-5-phosphate reductoisomerase (EC 1.1.1.267). Genes: ispC (BAD_1158, A1A2K6)
  2-C-methyl-D-erythritol 4-phosphate + NADP(+) = 1-deoxy-D-xylulose 5-phosphate + NADPH + H(+) [RHEA:13717]
Step 2 of 6: 2-C-methyl-D-erythritol 4-phosphate cytidylyltransferase (EC 2.7.7.60). Genes: ispD (BAD_0269, A1A017)
  2-C-methyl-D-erythritol 4-phosphate + CTP + H(+) = 4-CDP-2-C-methyl-D-erythritol + diphosphate [RHEA:13429]
Step 4 of 6: 2-C-methyl-D-erythritol 2,4-cyclodiphosphate synthase (EC 4.6.1.12). Genes: ispF (BAD_0669, A1A167)
  4-CDP-2-C-methyl-D-erythritol 2-phosphate = 2-C-methyl-D-erythritol 2,4-cyclic diphosphate + CMP [RHEA:23864]
Step 5 of 6: (E)-4-hydroxy-3-methylbut-2-enyl-diphosphate synthase (flavodoxin) (EC 1.17.7.3). Genes: ispG (BAD_1157, A1A2K5)
  (2E)-4-hydroxy-3-methylbut-2-enyl diphosphate + oxidized [flavodoxin] + H2O + 2 H(+) = 2-C-methyl-D-erythritol 2,4-cyclic diphosphate + reduced [flavodoxin] [RHEA:43604]
Step 6 of 6: 4-hydroxy-3-methylbut-2-enyl diphosphate reductase (EC 1.17.7.4). Genes: ispH (BAD_1081, A1A2C9)
  dimethylallyl diphosphate + 2 oxidized [2Fe-2S]-[ferredoxin] + H2O = (2E)-4-hydroxy-3-methylbut-2-enyl diphosphate + 2 reduced [2Fe-2S]-[ferredoxin] + 2 H(+) [RHEA:24825]
  isopentenyl diphosphate + 2 oxidized [2Fe-2S]-[ferredoxin] + H2O = (2E)-4-hydroxy-3-methylbut-2-enyl diphosphate + 2 reduced [2Fe-2S]-[ferredoxin] + 2 H(+) [RHEA:24488]
